Organism: Bifidobacterium psychraerophilum. Proteins placed by automatic annotation (unreviewed entries).

Sub-pathway: acetyl-CoA from acetate
Step 1 of 2: acetate kinase (EC 2.7.2.1). Genes: ackA (BPSY_1685, A0A087CDC7)
  acetate + ATP = acetyl phosphate + ADP [RHEA:11352]

Pathway: acetyl-CoA biosynthesis (metabolic intermediate biosynthesis) in Bifidobacterium psychraerophilum.
